A KEGG organism pathway
Organism: Cohnella herbarum (Prokaryotes > Bacteria > Bacilli > Cohnella)
Genes are placed on KEGG's reference pathway by orthology. The organism may not use every step.

Genes
  HH215_20250: undecaprenyl/decaprenyl-phosphate alpha-N-acetylglucosaminyl 1-phosphate transferase [K02851; EC 2.7.8.33, 2.7.8.35]

This pathway is O-Antigen repeat unit biosynthesis - Cohnella herbarum.
KEGG pathway cheb00542
Class: Metabolism > Glycan biosynthesis and metabolism
